AGORA2 Porphyromonas gingivicanis JCM 15907: Lipopolysaccharide biosynthesis
Organism: Porphyromonas gingivicanis JCM 15907
30 reactions and 5 genes.
Reactions are grouped by the subsystem they have in other AGORA2 strains.

1. 3-deoxy-manno-octulosonate-8-phosphatase (KDOPP), EC 3.1.3.45
   H2O + 3-Deoxy-D-manno-octulosonate 8-phosphate => 3-Deoxy-D-manno-2-octulosonate + phosphate  (cytoplasm)
   Genes: JCM15907_RS02515

2. 3-deoxy-manno-octulosonate cytidylyltransferase (KDOCT2), EC 2.7.7.38
   CTP + 3-Deoxy-D-manno-2-octulosonate => CMP-3-deoxy-D-manno-octulosonate + Diphosphate  (cytoplasm)

3. 3-deoxy-D-manno-octulosonic acid transferase (CDOSKT), EC 2.4.99.13
   CMP-3-deoxy-D-manno-octulosonate + KDO-lipid IV(A) <=> CMP + H+ + KDO(2)-lipid IV(A)  (cytoplasm)

4. Endotoxin Synthesis (lauroyl transferase) (EDTXS1), EC 2.3.1.-
   Dodecanoyl-ACP (n-C12:0ACP) + KDO(2)-lipid IV(A) => acyl carrier protein + KDO(2)-lipid IV(A) with laurate  (cytoplasm)

5. Endotoxin Synthesis (myristoyl transferase) (EDTXS2), EC 2.3.1.-
   KDO(2)-lipid IV(A) with laurate + Myristoyl-ACP (n-C14:0ACP) => acyl carrier protein + KDO(2)-lipid (A)  (cytoplasm)

6. heptosyltransferase I (LPS core synthesis) (HEPT1), EC 2.4.1.-
   ADP-L-glycero-D-manno-heptose + KDO(2)-lipid (A) => ADP + H+ + heptosyl-kdo2-lipidA  (cytoplasm)

7. heptosyltransferase II (LPS core synthesis) (HEPT2), EC 2.4.1.-
   ADP-L-glycero-D-manno-heptose + heptosyl-kdo2-lipidA => ADP + H+ + heptosyl-heptosyl-kdo2-lipidA  (cytoplasm)

8. LPS heptose kinase I (LPS core synthesis) (HEPK1), EC 2.7.1.166
   ATP + heptosyl-heptosyl-kdo2-lipidA => ADP + H+ + phospho-heptosyl-heptosyl-kdo2-lipidA  (cytoplasm)

9. heptosyltransferase III (LPS core synthesis) (HEPT3), EC 2.4.1.-
   ADP-L-glycero-D-manno-heptose + phospho-heptosyl-heptosyl-kdo2-lipidA => ADP + H+ + heptosyl-phospho-heptosyl-heptosyl-kdo2-lipidA  (cytoplasm)

10. LPS heptose kinase II (LPS core synthesis) (HEPK2), EC 2.7.1.167
   ATP + heptosyl-phospho-heptosyl-heptosyl-kdo2-lipidA => ADP + H+ + phospho-heptosyl-phospho-heptosyl-heptosyl-kdo2-lipidA  (cytoplasm)

11. 3-deoxy-D-manno-octulosonic acid transferase III (LPS core biosynthesis) (MOAT3C), EC 2.4.99.12
   CMP-3-deoxy-D-manno-octulosonate + phospho-heptosyl-phospho-heptosyl-heptosyl-kdo2-lipidA => CMP + H+ + kdo-phospho-heptosyl-phospho-heptosyl-heptosyl-kdo2-lipidA  (cytoplasm)

12. rhamnosyltransferase I (LPS core biosynthesis) (RHAT1), EC 2.4.1.-
   dTDP-L-rhamnose + kdo-phospho-heptosyl-phospho-heptosyl-heptosyl-kdo2-lipidA => dTDP + H+ + inner core oligosaccharide lipid A (E coli)  (cytoplasm)

13. glucosyltransferase I (LPS core synthesis) (GLCTR1), EC 2.4.1.-
   inner core oligosaccharide lipid A (E coli) + UDPglucose => glucosyl-inner core oligosaccharide lipid A + H+ + UDP  (cytoplasm)

14. galactosyltransferase I (LPS core synthesis) (GALT1), EC 2.4.1.-
   glucosyl-inner core oligosaccharide lipid A + UDPglucose => galactosyl-glucosyl-inner core oligosaccharide lipid A + H+ + UDP  (cytoplasm)

15. glucosyltransferase II (LPS core synthesis) (GLCTR2), EC 2.4.1.-
   galactosyl-glucosyl-inner core oligosaccharide lipid A + UDPglucose => glucosyl-galactosyl-glucosyl-inner core oligosaccharide lipid A + H+ + UDP  (cytoplasm)

16. glucosyltransferase III (LPS core synthesis) (GLCTR3), EC 2.4.1.-
   glucosyl-galactosyl-glucosyl-inner core oligosaccharide lipid A + UDPglucose => glucosyl-glucosyl-galactosyl-glucosyl-inner core oligosaccharide lipid A + H+ + UDP  (cytoplasm)

17. heptosyltransferase IV (LPS core synthesis) (HEPT4), EC 2.4.1.56
   ADP-L-glycero-D-manno-heptose + glucosyl-glucosyl-galactosyl-glucosyl-inner core oligosaccharide lipid A => ADP + core oligosaccharide lipid A + H+  (cytoplasm)

18. 3-deoxy-D-manno-octulosonic acid transferase (MOAT), EC 2.4.99.12
   CMP-3-deoxy-D-manno-octulosonate + 2,3,23-Tetrakis(beta-hydroxymyristoyl)-D-glucosaminyl-1,6-beta-D-glucosamine 1,4-bisphosphate => CMP + H+ + KDO-lipid IV(A)  (cytoplasm)

19. 3-Deoxy-D-manno-octulosonate synthase (KDOS), EC 4.1.2.23
   D-Arabinose + Pyruvate => 3-Deoxy-D-manno-2-octulosonate  (cytoplasm)

20. sedoheptulose 7-phosphate isomerase (reversible) (S7PIr), EC 5.3.1.-
   Sedoheptulose 7-phosphate <=> D-Glycero-D-manno-heptose 7-phosphate  (cytoplasm)

21. D-glycero-D-manno-heptose 7-phosphate kinase (GMHEPK), EC 2.7.1.167, 2.7.7.70
   ATP + D-Glycero-D-manno-heptose 7-phosphate => ADP + D-Glycero-D-manno-heptose 1,7-bisphosphate + H+  (cytoplasm)

22. D-glycero-D-manno-heptose 1,7-bisphosphate phosphatase (GMHEPPA), EC 3.1.3.82, 3.1.3.83
   D-Glycero-D-manno-heptose 1,7-bisphosphate + H2O => D-Glycero-D-manno-heptose 1-phosphate + phosphate  (cytoplasm)

23. D-glycero-D-manno-hepose 1-phosphate adenyltransferase (GMHEPAT), EC 2.7.1.167, 2.7.7.70
   ATP + D-Glycero-D-manno-heptose 1-phosphate + H+ => ADP-D-glycero-D-manno-heptose + Diphosphate  (cytoplasm)

24. ADP-D-glycero-D-manno-heptose epimerase (AGMHE), EC 5.1.3.20
   ADP-D-glycero-D-manno-heptose => ADP-L-glycero-D-manno-heptose  (cytoplasm)

25. dTDP-4-dehydrorhamnose reductase, reversible (TDPDRRr), EC 1.1.1.133
   dTDP-4-dehydro-6-deoxy-L-mannose(2-) + H+ + NADPH <=> dTDP-L-rhamnose + NADP+  (cytoplasm)
   Genes: JCM15907_RS04755

26. UDP-3-O-acetylglucosamine deacetylase (UHGADA), EC 3.5.1.108
   H2O + UDP-3-O-(3-hydroxytetradecanoyl)-N-acetylglucosamine => Acetate + UDP-3-O-(3-hydroxytetradecanoyl)-D-glucosamine  (cytoplasm)

27. UDP-3-O-(3-hydroxymyristoyl)glucosamine acyltransferase (U23GAAT), EC 2.3.1.191
   (R)-3-Hydroxytetradecanoyl-[acyl-carrier protein] + UDP-3-O-(3-hydroxytetradecanoyl)-D-glucosamine => acyl carrier protein + H+ + UDP-2,3-bis(3-hydroxytetradecanoyl)glucosamine  (cytoplasm)

28. Lipid A disaccaride synthase (LPADSS), EC 2.4.1.182
   2,3-Bis(3-hydroxytetradecanoyl)-beta-D-glucosaminyl 1-phosphate + UDP-2,3-bis(3-hydroxytetradecanoyl)glucosamine => H+ + Lipid A Disaccharide + UDP  (cytoplasm)
   Genes: JCM15907_RS03740

29. Tetraacyldisaccharide 4kinase (TDSK), EC 2.7.1.130
   ATP + Lipid A Disaccharide => ADP + H+ + 2,3,23-Tetrakis(beta-hydroxymyristoyl)-D-glucosaminyl-1,6-beta-D-glucosamine 1,4-bisphosphate  (cytoplasm)
   Genes: JCM15907_RS00620

30. UDP-sugar hydrolase (USHD), EC 3.6.1.45
   H2O + UDP-2,3-bis(3-hydroxytetradecanoyl)glucosamine => 2 H+ + 2,3-Bis(3-hydroxytetradecanoyl)-beta-D-glucosaminyl 1-phosphate + UMP  (cytoplasm)
   Genes: JCM15907_RS00520